Organism: Arabidopsis thaliana
Source: MapMan bin assignment (Mercator4 X4, Ensembl Plants 39)

Component (2):
- AT2G40290 (Eukaryotic translation initiation factor 2 subunit 1)
- EIF2 ALPHA (eukaryotic translation initiation factor 2 alpha subunit)

Phosphorylation (2):
- GCN2 (protein kinase family protein)
- ILA (ILITYHIA)

Component (3):
AT5G01940, AT3G07920, EIF2 BETA

Component (3):
AT2G18720, AT4G18330, EIF2 GAMMA

MapMan bin: Protein biosynthesis > translation initiation > pre-initiation complex (PIC) > eIF2 Met-tRNA binding factor complex
Identifier: 17.3.1.3
Parent bin: Protein biosynthesis > translation initiation > pre-initiation complex (PIC)
Child terms with annotated genes: Protein biosynthesis > translation initiation > pre-initiation complex (PIC) > eIF2 Met-tRNA binding factor complex > eIF2-alpha component (2); Protein biosynthesis > translation initiation > pre-initiation complex (PIC) > eIF2 Met-tRNA binding factor complex > phosphorylation of eIF2-alpha (2); Protein biosynthesis > translation initiation > pre-initiation complex (PIC) > eIF2 Met-tRNA binding factor complex > eIF2-beta component (3); Protein biosynthesis > translation initiation > pre-initiation complex (PIC) > eIF2 Met-tRNA binding factor complex > eIF2-gamma component (3)
